Organism: Chryseolinea soli. Proteins placed by automatic annotation (unreviewed entries).

Member: ribonucleoside-diphosphate reductase (EC 1.17.4.1). Genes: D4L85_06600 (A0A385SJ06)
  a 2'-deoxyribonucleoside 5'-diphosphate + [thioredoxin]-disulfide + H2O = a ribonucleoside 5'-diphosphate + [thioredoxin]-dithiol [RHEA:23252]
Other members. Genes: D4L85_06595 (A0A385SIH9)

Pathway: DNA replication (genetic information processing) in Chryseolinea soli.
